Retinol metabolism in Sander lucioperca

Class: Cofactor metabolism. Proteins placed by automatic annotation (unreviewed entries).

Member: NADP-retinol dehydrogenase (EC 1.1.1.300). Genes: rdh10a (A0A8C9Z1G4)
  all-trans-retinol + NADP(+) = all-trans-retinal + NADPH + H(+) [RHEA:25033]
Other members. Genes: rdh10a (A0A8C9Z4F5)
